Menaquinone biosynthesis in Martelella lutilitoris

Class: Quinol/quinone metabolism. Proteins placed by automatic annotation (unreviewed entries).

Sub-pathway: menaquinol from 1,4-dihydroxy-2-naphthoate
Step 2 of 2: demethylmenaquinone methyltransferase (EC 2.1.1.163); 2-methoxy-6-polyprenyl-1,4-benzoquinol methylase (EC 2.1.1.201). Genes: ubiE (FF124_11210, A0A5C4JQK3)
  a 2-demethylmenaquinol + S-adenosyl-L-methionine = a menaquinol + S-adenosyl-L-homocysteine + H(+) [RHEA:42640]
  a 2-methoxy-6-(all-trans-polyprenyl)benzene-1,4-diol + S-adenosyl-L-methionine = a 5-methoxy-2-methyl-3-(all-trans-polyprenyl)benzene-1,4-diol + S-adenosyl-L-homocysteine + H(+) [RHEA:28286]
